Pathway: Sphingolipid metabolism - Sediminicola sp. YIK13
KEGG pathway syi00600
Organism: Sediminicola sp. YIK13 (Prokaryotes > Bacteria > Bacteroidota > Sediminicola)
Genes are placed on KEGG's reference pathway by orthology. The organism may not use every step.
Class: Metabolism > Lipid metabolism

[Reactions]
Gangliotriaosylceramide-II3 sulfate => Lactosylceramide sulfate. Gangliotriaosylceramide-II3 sulfate + H2O <=> Lactosylceramide sulfate + N-Acetyl-D-galactosamine (R12963, EC 3.2.1.52). Catalysed by hexosaminidase: SB49_07015.
Globoside => alpha-D-Galactosyl-(1->4)-beta-D-galactosyl-(1->4)-beta-D-glucosyl-(1<->1)-ceramide. alpha-D-Galactosyl-(1->4)-beta-D-galactosyl-(1->4)-beta-D-glucosyl-(1<->1)-ceramide + N-Acetyl-D-galactosamine <=> Globoside + H2O (R04184, EC 3.2.1.52). Catalysed by hexosaminidase: SB49_07015.
N-Acetyl-D-galactosaminyl-(N-acetylneuraminyl)-D-galactosyl-D-glucosylceramide => GM3. N-Acetyl-D-galactosaminyl-(N-acetylneuraminyl)-D-galactosyl-D-glucosylceramide + H2O <=> GM3 + N-Acetyl-D-galactosamine (R04586, EC 3.2.1.52). Catalysed by hexosaminidase: SB49_07015.
GA2 => Lactosylceramide. GA2 + H2O <=> Lactosylceramide + N-Acetyl-D-galactosamine (R03492, EC 3.2.1.52). Catalysed by hexosaminidase: SB49_07015.
